Organism: Lophotis ruficrista. Proteins placed by automatic annotation (unreviewed entries).

Sub-pathway: 5-phospho-alpha-D-ribose 1-diphosphate from D-ribose 5-phosphate (route I)
Step 1 of 1: ribose-phosphate diphosphokinase (EC 2.7.6.1). Genes: Prps2 (LOPRUF_R10973, A0A7K8JRS3)
  D-ribose 5-phosphate + ATP = 5-phospho-alpha-D-ribose 1-diphosphate + AMP + H(+) [RHEA:15609]

Pathway: 5-phospho-alpha-D-ribose 1-diphosphate biosynthesis (metabolic intermediate biosynthesis) in Lophotis ruficrista.
